glutathione-peroxide redox reactions

Organism: Arabidopsis thaliana Ler
Source: LerCyc enzyme list, placed on PMN pathways by enzyme name (computationally predicted pathway/genome database)

Reaction steps:
1. 2 glutathione + hydrogen peroxide => glutathione disulfide + 2 H2O (EC 1.11.1.9; GLUTATHIONE-PEROXIDASE-RXN)
   enzyme: glutathione peroxidase, encoded by GENE-AXX17_AT2G26980, GENE-AXX17_AT1G56920, GENE-AXX17_AT4G13080, GENE-AXX17_AT2G27810, GENE-AXX17_AT2G45940, GENE-AXX17_AT2G20790, GENE-AXX17_AT2G26990, GENE-AXX17_AT2G40820, GENE-AXX17_AT4G36490
   follows step 3
2. 2 glutathione + a hydroperoxy-fatty-acyl-[lipid] => glutathione disulfide + a hydroxy-fatty-acyl-[lipid] + H2O (EC 1.11.1.12; 1.11.1.12-RXN)
   enzyme: glutathione peroxidase, encoded by GENE-AXX17_AT2G26980, GENE-AXX17_AT1G56920, GENE-AXX17_AT4G13080, GENE-AXX17_AT2G27810, GENE-AXX17_AT2G45940, GENE-AXX17_AT2G20790, GENE-AXX17_AT2G26990, GENE-AXX17_AT2G40820, GENE-AXX17_AT4G36490
   follows step 3
3. glutathione disulfide + NADPH + H+ => 2 glutathione + NADP+ (EC 1.8.1.7; GLUTATHIONE-REDUCT-NADPH-RXN)
   enzyme: glutathione reductase, encoded by GENE-AXX17_AT3G26110, GENE-AXX17_AT3G49150, GENE-AXX17_AT3G23010, GENE-AXX17_AT2G45650
   follows step 1

Genes (13): GENE-AXX17_AT2G26980, GENE-AXX17_AT1G56920, GENE-AXX17_AT4G13080, GENE-AXX17_AT2G27810, GENE-AXX17_AT2G45940, GENE-AXX17_AT2G20790, GENE-AXX17_AT2G26990, GENE-AXX17_AT2G40820, GENE-AXX17_AT4G36490, GENE-AXX17_AT3G26110, GENE-AXX17_AT3G49150, GENE-AXX17_AT3G23010, GENE-AXX17_AT2G45650

Identifier: PWY-4081
Pathway class: Reductant Biosynthesis
Evidence in the reference record: computational

Summary (from the reference record of this pathway):
General background: Within their life cycle plants are constantly confronted with the production of reactive oxygen species (ROS) generated in several metabolic processes such as photosynthesis and respiration. Plants have developed a sophisticated defense system including non-enzymatic and highly efficient enzymatic mechanisms to be protected from oxidative damage [PMID 11867229]. Thiols such as the main thiol and reductant in plants glutathione are involved in the detoxification of ROS and related stress factors maintaining the redox balance of the cell (see γ-glutamyl cycle). About the pathway: This pathway shows the reduction of various molecules such as peroxides, or protein-disulfides that are formed from two molecules of glutathione (GSH) and are condensed into the oxidized form of glutathione disulfide (GSSG). The Arabidopsis genome contains a small group of 8 genes encoding for glutathione peroxidases (GLX1-8) which have been shown to be expressed in various cell compartments [PMID 14617062] [PMID 17096689]. Amongst those GLX6 has been demonstrated to catalyze the reduction of hydroperoxides of phospholipids, hence acting as a phospholipid hydroperoxide glutathione peroxidase (PHGPX) (EC 1.11.1.12) in both mitochondria and cytosol [PMID 9511228] [PMID 14617062]. The exact molecular function of most of the remaining glutathione peroxidases remain to be experimentally verified, but it has been suggested that those isoenzymes may function to detoxify hydrogen peroxide using thioredoxin instead of glutathione [PMID 17096689]. The back reaction from GSSG to GSH is catalyzed by glutathione reductase. The gene encoding this enzyme has been identified and characterized in Arabidopsis thaliana. Genomic southern analysis indicates that GR exists as a single copy gene in Arabidopsis thaliana.
